MapMan bin: DNA damage response > homologous recombination repair (HR) > exonuclease (EXO1)
Species: Malus domestica
Database: MapMan bin assignment (PLAZA 5.0)
Identifier: 14.3.4
Parent bin: DNA damage response > homologous recombination repair (HR)

Genes assigned to this bin (2):
- MD10G1269500
- MD14G1234100
